3-deoxy-D-manno-octulosonate biosynthesis in SAR86 cluster bacterium SAR86E

Class: Carbohydrate biosynthesis. Proteins placed by automatic annotation (unreviewed entries).

Sub-pathway: 3-deoxy-D-manno-octulosonate from D-ribulose 5-phosphate
Step 2 of 3: 3-deoxy-8-phosphooctulonate synthase (EC 2.5.1.55). Genes: kdsA (B273_1363, K6FCF9)
  D-arabinose 5-phosphate + phosphoenolpyruvate + H2O = 3-deoxy-alpha-D-manno-2-octulosonate-8-phosphate + phosphate [RHEA:14053]
